A KEGG organism pathway
Organism: Methylophaga nitratireducenticrescens (Prokaryotes > Bacteria > other Gammaproteobacteria > Methylophaga)
The steps and any description are KEGG's general ones. This genome's genes are matched to them by orthology.

## Reaction sequence 1
Step 1: 5-Phospho-alpha-D-ribose 1-diphosphate + L-Glutamine => 5-Phosphoribosylamine. 5-Phosphoribosylamine + Diphosphate + L-Glutamate <=> L-Glutamine + 5-Phospho-alpha-D-ribose 1-diphosphate + H2O (R01072, EC 2.4.2.14). Catalysed by amidophosphoribosyltransferase: Q7A_2020.
Step 2: 5-Phosphoribosylamine => 5'-Phosphoribosylglycinamide. ATP + 5-Phosphoribosylamine + Glycine <=> ADP + Orthophosphate + 5'-Phosphoribosylglycinamide (R04144, EC 6.3.4.13). Catalysed by phosphoribosylamine---glycine ligase: Q7A_495.
Step 3: 5'-Phosphoribosylglycinamide => 5'-Phosphoribosyl-N-formylglycinamide. 10-Formyltetrahydrofolate + 5'-Phosphoribosylglycinamide <=> Tetrahydrofolate + 5'-Phosphoribosyl-N-formylglycinamide (R04325, EC 2.1.2.2). Catalysed by phosphoribosylglycinamide formyltransferase 1: Q7A_2064.
Step 4: 5'-Phosphoribosyl-N-formylglycinamide => 2-(Formamido)-N1-(5'-phosphoribosyl)acetamidine. ATP + 5'-Phosphoribosyl-N-formylglycinamide + L-Glutamine + H2O <=> ADP + Orthophosphate + 2-(Formamido)-N1-(5'-phosphoribosyl)acetamidine + L-Glutamate (R04463, EC 6.3.5.3). Catalysed by phosphoribosylformylglycinamidine synthase: Q7A_1615.
Step 5: 2-(Formamido)-N1-(5'-phosphoribosyl)acetamidine => Aminoimidazole ribotide. ATP + 2-(Formamido)-N1-(5'-phosphoribosyl)acetamidine <=> ADP + Orthophosphate + Aminoimidazole ribotide (R04208, EC 6.3.3.1). Catalysed by phosphoribosylformylglycinamidine cyclo-ligase: Q7A_2063.
Step 6: Aminoimidazole ribotide => 5-Carboxyamino-1-(5-phospho-D-ribosyl)imidazole. ATP + Aminoimidazole ribotide + HCO3- <=> ADP + Orthophosphate + 5-Carboxyamino-1-(5-phospho-D-ribosyl)imidazole (R07404, EC 6.3.4.18). Catalysed by 5-(carboxyamino)imidazole ribonucleotide synthase: Q7A_243.
Step 7: 5-Carboxyamino-1-(5-phospho-D-ribosyl)imidazole <=> 1-(5-Phospho-D-ribosyl)-5-amino-4-imidazolecarboxylate (R07405, EC 5.4.99.18). Catalysed by 5-(carboxyamino)imidazole ribonucleotide mutase: purE (Q7A_242).
Step 8: 1-(5-Phospho-D-ribosyl)-5-amino-4-imidazolecarboxylate <=> 1-(5'-Phosphoribosyl)-5-amino-4-(N-succinocarboxamide)-imidazole. ATP + 1-(5-Phospho-D-ribosyl)-5-amino-4-imidazolecarboxylate + L-Aspartate <=> ADP + Orthophosphate + 1-(5'-Phosphoribosyl)-5-amino-4-(N-succinocarboxamide)-imidazole (R04591, EC 6.3.2.6). Catalysed by phosphoribosylaminoimidazole-succinocarboxamide synthase: Q7A_1594.
Step 9: 1-(5'-Phosphoribosyl)-5-amino-4-(N-succinocarboxamide)-imidazole <=> 1-(5'-Phosphoribosyl)-5-amino-4-imidazolecarboxamide. 1-(5'-Phosphoribosyl)-5-amino-4-(N-succinocarboxamide)-imidazole <=> Fumarate + 1-(5'-Phosphoribosyl)-5-amino-4-imidazolecarboxamide (R04559, EC 4.3.2.2). Catalysed by adenylosuccinate lyase: Q7A_2076.
Step 10: 1-(5'-Phosphoribosyl)-5-amino-4-imidazolecarboxamide => 1-(5'-Phosphoribosyl)-5-formamido-4-imidazolecarboxamide. 10-Formyltetrahydrofolate + 1-(5'-Phosphoribosyl)-5-amino-4-imidazolecarboxamide <=> Tetrahydrofolate + 1-(5'-Phosphoribosyl)-5-formamido-4-imidazolecarboxamide (R04560, EC 2.1.2.3). Catalysed by phosphoribosylaminoimidazolecarboxamide formyltransferase / IMP cyclohydrolase: Q7A_132.
Step 11: 1-(5'-Phosphoribosyl)-5-formamido-4-imidazolecarboxamide <=> IMP. IMP + H2O <=> 1-(5'-Phosphoribosyl)-5-formamido-4-imidazolecarboxamide (R01127, EC 3.5.4.10). Catalysed by phosphoribosylaminoimidazolecarboxamide formyltransferase / IMP cyclohydrolase: Q7A_132.

## Reaction sequence 2
Step 1: IMP => Xanthosine 5'-phosphate. IMP + NAD+ + H2O <=> Xanthosine 5'-phosphate + NADH + H+ (R01130, EC 1.1.1.205). Catalysed by IMP dehydrogenase: Q7A_780.
Step 2: Xanthosine 5'-phosphate => GMP. ATP + Xanthosine 5'-phosphate + Ammonia <=> AMP + Diphosphate + GMP (R01230, EC 6.3.5.2). Catalysed by GMP synthase (glutamine-hydrolysing): Q7A_779. Alternatively: ATP + Xanthosine 5'-phosphate + L-Glutamine + H2O <=> AMP + Diphosphate + GMP + L-Glutamate (R01231, EC 6.3.5.2). Catalysed by GMP synthase (glutamine-hydrolysing): Q7A_779.
Step 3: GMP <=> GDP. ATP + GMP <=> ADP + GDP (R00332, EC 2.7.4.8). Catalysed by guanylate kinase: Q7A_3039.
Step 4: GDP <=> GTP. ATP + GDP <=> ADP + GTP (R00330, EC 2.7.4.6). Catalysed by nucleoside-diphosphate kinase: Q7A_2564.

## Reaction sequence 3
Step 1: IMP => N6-(1,2-Dicarboxyethyl)-AMP. GTP + IMP + L-Aspartate <=> GDP + Orthophosphate + N6-(1,2-Dicarboxyethyl)-AMP (R01135, EC 6.3.4.4). Catalysed by adenylosuccinate synthase: Q7A_2280.
Step 2: N6-(1,2-Dicarboxyethyl)-AMP => AMP. N6-(1,2-Dicarboxyethyl)-AMP <=> Fumarate + AMP (R01083, EC 4.3.2.2). Catalysed by adenylosuccinate lyase: Q7A_2076.
Step 3: AMP <=> ADP. ATP + AMP <=> 2 ADP (R00127, EC 2.7.4.3). Catalysed by adenylate kinase: Q7A_2985.
Step 4: ADP <=> ATP. ATP + NDP <=> ADP + Nucleoside triphosphate (R00331, EC 2.7.4.6). Catalysed by nucleoside-diphosphate kinase: Q7A_2564.

## Reaction sequence 4
Step 1: ADP => dADP. dADP + Thioredoxin disulfide + H2O <=> Thioredoxin + ADP (R02017, EC 1.17.4.1). Catalysed by ribonucleoside-diphosphate reductase alpha chain: Q7A_1864; ribonucleoside-diphosphate reductase beta chain: Q7A_1863.
Step 2: dADP <=> dATP. ATP + dADP <=> ADP + dATP (R01137, EC 2.7.4.6). Catalysed by nucleoside-diphosphate kinase: Q7A_2564.
Step 3: New starting compound: GDP => dGDP. dGDP + Thioredoxin disulfide + H2O <=> GDP + Thioredoxin (R02019, EC 1.17.4.1). Catalysed by ribonucleoside-diphosphate reductase alpha chain: Q7A_1864; ribonucleoside-diphosphate reductase beta chain: Q7A_1863.
Step 4: dGDP <=> dGTP. ATP + dGDP <=> ADP + dGTP (R01857, EC 2.7.4.6). Catalysed by nucleoside-diphosphate kinase: Q7A_2564.
Step 5: New starting compound: CDP => dCDP. dCDP + Thioredoxin disulfide + H2O <=> Thioredoxin + CDP (R02024, EC 1.17.4.1). Catalysed by ribonucleoside-diphosphate reductase alpha chain: Q7A_1864; ribonucleoside-diphosphate reductase beta chain: Q7A_1863.
Step 6: dCDP => dCTP. ATP + dCDP <=> ADP + dCTP (R02326, EC 2.7.4.6). Catalysed by nucleoside-diphosphate kinase: Q7A_2564.
Step 7: New starting compound: UDP => dUDP. dUDP + Thioredoxin disulfide + H2O <=> Thioredoxin + UDP (R02018, EC 1.17.4.1). Catalysed by ribonucleoside-diphosphate reductase alpha chain: Q7A_1864; ribonucleoside-diphosphate reductase beta chain: Q7A_1863.
Step 8: dUDP => dUTP. ATP + dUDP <=> ADP + dUTP (R02331, EC 2.7.4.6). Catalysed by nucleoside-diphosphate kinase: Q7A_2564.

## Reaction sequence 5 (genes listed for only part of it)
Step 1: AMP => IMP. Reaction R00181. No gene is listed for this step.
Step 2: IMP => Inosine. IMP + H2O <=> Inosine + Orthophosphate (R01126, EC 3.1.3.5). Catalysed by 5'-nucleotidase: Q7A_2029; 5'/3'-nucleotidase: Q7A_904.
Step 3: From the substrate of step 1: AMP => Adenosine. AMP + H2O <=> Adenosine + Orthophosphate (R00183, EC 3.1.3.5). Catalysed by 5'-nucleotidase: Q7A_2029; 5'/3'-nucleotidase: Q7A_904.
Step 4: Adenosine => Inosine. Adenosine + H2O <=> Inosine + Ammonia (R01560, EC 3.5.4.4). Catalysed by purine-nucleoside/S-methyl-5'-thioadenosine phosphorylase / adenosine deaminase: Q7A_2453.
Step 5: Inosine <=> Hypoxanthine. Inosine + Orthophosphate <=> Hypoxanthine + alpha-D-Ribose 1-phosphate (R01863, EC 2.4.2.1). Catalysed by purine-nucleoside/S-methyl-5'-thioadenosine phosphorylase / adenosine deaminase: Q7A_2453; purine/pyrimidine-nucleoside phosphorylase: Q7A_2708.
Step 6: Hypoxanthine => Xanthine. Reaction R01768 or R01769. No gene is listed for this step.
Step 7: Xanthine => Urate. Reaction R02103 or R02107. No gene is listed for this step.

## Reaction sequence 6 (genes listed for only part of it)
Step 1: GMP => Guanosine. GMP + H2O <=> Guanosine + Orthophosphate (R01227, EC 3.1.3.5). Catalysed by 5'-nucleotidase: Q7A_2029; 5'/3'-nucleotidase: Q7A_904.
Step 2: Guanosine <=> Guanine. Guanosine + Orthophosphate <=> Guanine + alpha-D-Ribose 1-phosphate (R02147, EC 2.4.2.1). Catalysed by purine-nucleoside/S-methyl-5'-thioadenosine phosphorylase / adenosine deaminase: Q7A_2453; purine/pyrimidine-nucleoside phosphorylase: Q7A_2708.
Step 3: Guanine => Xanthine. Reaction R01676. No gene is listed for this step.
Step 4: Xanthine => Urate. Reaction R02103 or R02107. No gene is listed for this step.

## Further reactions
* D-Ribose 5-phosphate => 5-Phospho-alpha-D-ribose 1-diphosphate. ATP + D-Ribose 5-phosphate <=> AMP + 5-Phospho-alpha-D-ribose 1-diphosphate (R01049, EC 2.7.6.1). Catalysed by ribose-phosphate pyrophosphokinase: Q7A_505.
* 1-(5'-Phosphoribosyl)-5-amino-4-imidazolecarboxamide <=> 5-Amino-4-imidazolecarboxyamide. 1-(5'-Phosphoribosyl)-5-amino-4-imidazolecarboxamide + Diphosphate <=> 5-Amino-4-imidazolecarboxyamide + 5-Phospho-alpha-D-ribose 1-diphosphate (R04378, EC 2.4.2.7). Catalysed by adenine phosphoribosyltransferase: Q7A_2100.
* AMP => Adenine. AMP + H2O <=> Adenine + D-Ribose 5-phosphate (R00182, EC 3.2.2.4). Catalysed by pyrimidine/purine-5'-nucleotide nucleosidase: Q7A_599.
* Hypoxanthine => IMP. IMP + Diphosphate <=> Hypoxanthine + 5-Phospho-alpha-D-ribose 1-diphosphate (R01132, EC 2.4.2.8). Catalysed by hypoxanthine phosphoribosyltransferase: Q7A_1239.
* dAMP <=> dADP. ATP + dAMP <=> ADP + dADP (R01547, EC 2.7.4.3). Catalysed by adenylate kinase: Q7A_2985.
* dAMP <=> Deoxyadenosine. dAMP + H2O <=> Deoxyadenosine + Orthophosphate (R02088, EC 3.1.3.5). Catalysed by 5'-nucleotidase: Q7A_2029; 5'/3'-nucleotidase: Q7A_904.
* AMP <=> Adenine. AMP + Diphosphate <=> Adenine + 5-Phospho-alpha-D-ribose 1-diphosphate (R00190, EC 2.4.2.7). Catalysed by adenine phosphoribosyltransferase: Q7A_2100.
* Adenosine <=> AMP. ATP + Adenosine <=> ADP + AMP (R00185, EC 2.7.1.20). Catalysed by adenosine kinase: Q7A_981.
* Adenosine <=> Adenine. Adenosine + Orthophosphate <=> Adenine + alpha-D-Ribose 1-phosphate (R01561, EC 2.4.2.1). Catalysed by purine-nucleoside/S-methyl-5'-thioadenosine phosphorylase / adenosine deaminase: Q7A_2453; purine/pyrimidine-nucleoside phosphorylase: Q7A_2708.
* Xanthine => Xanthosine 5'-phosphate. Xanthosine 5'-phosphate + Diphosphate <=> Xanthine + 5-Phospho-alpha-D-ribose 1-diphosphate (R02142, EC 2.4.2.8). Catalysed by hypoxanthine phosphoribosyltransferase: Q7A_1239.
* Xanthosine 5'-phosphate => Xanthosine. Xanthosine 5'-phosphate + H2O <=> Xanthosine + Orthophosphate (R02719, EC 3.1.3.5). Catalysed by 5'-nucleotidase: Q7A_2029; 5'/3'-nucleotidase: Q7A_904.
* Xanthosine <=> Xanthine. Xanthosine + Orthophosphate <=> Xanthine + alpha-D-Ribose 1-phosphate (R02297, EC 2.4.2.1). Catalysed by purine/pyrimidine-nucleoside phosphorylase: Q7A_2708.
* P1,P4-Bis(5'-adenosyl)tetraphosphate => ADP. P1,P4-Bis(5'-adenosyl)tetraphosphate + H2O <=> 2 ADP (R00125, EC 3.6.1.41). Catalysed by bis(5'-nucleosyl)-tetraphosphatase (symmetrical): Q7A_976.
* ATP => AMP. ATP + H2O <=> AMP + Diphosphate (R00087, EC 3.6.1.9). Catalysed by nucleoside triphosphate diphosphatase: Q7A_1889.
* ATP => dATP. ATP + Formate <=> dATP + CO2 + H2O (R11634, EC 1.1.98.6). Catalysed by ribonucleoside-triphosphate reductase (formate): Q7A_465.
* Guanine => GMP. GMP + Diphosphate <=> Guanine + 5-Phospho-alpha-D-ribose 1-diphosphate (R01229, EC 2.4.2.8). Catalysed by hypoxanthine phosphoribosyltransferase: Q7A_1239.
* dGTP => dGMP. dGTP + H2O <=> dGMP + Diphosphate (R01855, EC 3.6.1.-). Catalysed by XTP/dITP diphosphohydrolase: rdgB (Q7A_3059).
* dGMP <=> Deoxyguanosine. dGMP + H2O <=> Deoxyguanosine + Orthophosphate (R01968, EC 3.1.3.5). Catalysed by 5'-nucleotidase: Q7A_2029; 5'/3'-nucleotidase: Q7A_904.
* dGMP <=> dGDP. ATP + dGMP <=> ADP + dGDP (R02090, EC 2.7.4.8). Catalysed by guanylate kinase: Q7A_3039.
* N6-Succino-2-amino-2'-deoxyadenylate => dZMP. N6-Succino-2-amino-2'-deoxyadenylate <=> dZMP + Fumarate (R12851, EC 4.3.2.2). Catalysed by adenylosuccinate lyase: Q7A_2076.
* dZMP => dZDP. dZMP + ATP <=> dZDP + ADP (R12852, EC 2.7.4.8). Catalysed by guanylate kinase: Q7A_3039.
* dZDP => dZTP. dZDP + ATP <=> dZTP + ADP (R12853, EC 2.7.4.6). Catalysed by nucleoside-diphosphate kinase: Q7A_2564.
* GTP => GMP. GTP + H2O <=> GMP + Diphosphate (R00426, EC 3.6.1.9). Catalysed by nucleoside triphosphate diphosphatase: Q7A_1889.
* GTP => Guanosine 3'-diphosphate 5'-triphosphate. ATP + GTP <=> AMP + Guanosine 3'-diphosphate 5'-triphosphate (R00429, EC 2.7.6.5). Catalysed by GTP diphosphokinase / guanosine-3',5'-bis(diphosphate) 3'-diphosphatase: Q7A_3037.
* Guanosine 3'-diphosphate 5'-triphosphate <=> Guanosine 3',5'-bis(diphosphate). Guanosine 3'-diphosphate 5'-triphosphate + H2O <=> Guanosine 3',5'-bis(diphosphate) + Orthophosphate (R03409, EC 3.6.1.11, 3.6.1.40). Catalysed by exopolyphosphatase / guanosine-5'-triphosphate,3'-diphosphate pyrophosphatase: ppx (Q7A_115).
* Guanosine 3',5'-bis(diphosphate) <=> GDP. Guanosine 3',5'-bis(diphosphate) + H2O <=> GDP + Diphosphate (R00336, EC 3.1.7.2). Catalysed by GTP diphosphokinase / guanosine-3',5'-bis(diphosphate) 3'-diphosphatase: Q7A_3037.
* GTP => dGTP. GTP + Formate <=> dGTP + CO2 + H2O (R11633, EC 1.1.98.6). Catalysed by ribonucleoside-triphosphate reductase (formate): Q7A_465.
* IDP <=> ITP. ATP + IDP <=> ADP + ITP (R00722, EC 2.7.4.6). Catalysed by nucleoside-diphosphate kinase: Q7A_2564.
* ITP => IMP. ITP + H2O <=> IMP + Diphosphate (R00720, EC 3.6.1.66). Catalysed by XTP/dITP diphosphohydrolase: rdgB; nucleoside triphosphate diphosphatase: Q7A_1889.
* ADP-ribose => D-Ribose 5-phosphate. ADP-ribose + H2O <=> AMP + D-Ribose 5-phosphate (R01054, EC 3.6.1.13, 3.6.1.-). Catalysed by ADP-ribose diphosphatase: nudF (Q7A_2066).
* alpha-D-Ribose 1-phosphate <=> D-Ribose 5-phosphate (R01057, EC 5.4.2.2). Catalysed by phosphoglucomutase: Q7A_2032; phosphomannomutase / phosphoglucomutase: Q7A_2418.
* XTP => Xanthosine 5'-phosphate. XTP + H2O <=> Xanthosine 5'-phosphate + Diphosphate (R02720, EC 3.6.1.66). Catalysed by XTP/dITP diphosphohydrolase: rdgB.
* dIDP <=> dITP. ATP + dIDP <=> ADP + dITP (R03530, EC 2.7.4.6). Catalysed by nucleoside-diphosphate kinase: Q7A_2564.
* dITP => 2'-Deoxyinosine 5'-phosphate. dITP + H2O <=> 2'-Deoxyinosine 5'-phosphate + Diphosphate (R03531, EC 3.6.1.66). Catalysed by XTP/dITP diphosphohydrolase: rdgB.
* 3'-AMP => Adenosine. 3'-AMP + H2O <=> Adenosine + Orthophosphate (R01562, EC 3.1.3.6). Catalysed by 5'/3'-nucleotidase: Q7A_904.
* Guanosine 3'-phosphate => Guanosine. Guanosine 3'-phosphate + H2O <=> Guanosine + Orthophosphate (R02148, EC 3.1.3.6). Catalysed by 5'/3'-nucleotidase: Q7A_904.
* Sulfate => Adenylyl sulfate. ATP + Sulfate <=> Diphosphate + Adenylyl sulfate (R00529, EC 2.7.7.4). Catalysed by sulfate adenylyltransferase subunit 1: Q7A_968; sulfate adenylyltransferase subunit 2: Q7A_967.
* Adenylyl sulfate => 3'-Phosphoadenylyl sulfate. ATP + Adenylyl sulfate <=> ADP + 3'-Phosphoadenylyl sulfate (R00509, EC 2.7.1.25). Catalysed by adenylylsulfate kinase: cysC (Q7A_1113).

The pathway described above: Purine metabolism - Methylophaga nitratireducenticrescens
KEGG pathway mej00230
Class: Metabolism > Nucleotide metabolism

## Modules complete in this genome
* De novo purine biosynthesis, PRPP + glutamine => IMP (M00048)
* Adenine ribonucleotide biosynthesis, IMP => ADP,ATP (M00049)
* Guanine ribonucleotide biosynthesis, IMP => GDP,GTP (M00050)
* Deoxyribonucleotide biosynthesis, ADP/GDP/CDP/UDP => dATP/dGTP/dCTP/dUTP (M00053)
* PRPP biosynthesis, ribose-5P => PRPP (M00005)
